One subsystem of AGORA2 Morganella morganii FDAARGOS 172, a genome-scale metabolic model of Morganella morganii FDAARGOS 172, version 2.01: 22 reactions and 20 genes.
Reactions are grouped by the subsystem they have in other AGORA2 strains.

1. Methyltransferase, EC 2.1.1.-
   5 Methyltetrahydropteroyltri L glutamate + S-Adenosyl-L-homocysteine + H+ ⇌ S-Adenosyl-L-methionine + Tetrahydropteroyltri L glutamate  (cytoplasm)
   Genes: Morganella_morganii_FDAARGOS_172__.RAST.CDS.3609
   MetaNetX MNXR29256

2. Adenosylhomocysteinase, EC 3.3.1.1
   S-Adenosyl-L-homocysteine + H2O ⇌ Adenosine + L-homocysteine  (cytoplasm)
   Genes: Morganella_morganii_FDAARGOS_172__.RAST.CDS.1300
   MetaNetX MNXR578

3. O-Acetyl-L-homoserine acetate-lyase, EC 2.5.1.49
   O-Acetyl-L-homoserine + Reduced thioredoxin + thiosulfate(2-) ⇌ Acetate + H+ + L-homocysteine + Sulfite + Oxidized thioredoxin  (cytoplasm)
   Genes: Morganella_morganii_FDAARGOS_172__.RAST.CDS.3546 or Morganella_morganii_FDAARGOS_172__.RAST.CDS.2851
   MetaNetX MNXR93985

4. cysteine synthase (Thiosulfate), EC 2.5.1.47
   O-Acetyl-L-serine + Reduced thioredoxin + thiosulfate(2-) ⇌ Acetate + L-cysteine + H+ + Sulfite + Oxidized thioredoxin  (cytoplasm)
   Genes: Morganella_morganii_FDAARGOS_172__.RAST.CDS.2106 or Morganella_morganii_FDAARGOS_172__.RAST.CDS.855
   MetaNetX MNXR82091

5. Cysteine Desulfhydrase, EC 4.4.1.1
   L-cysteine + H2O → Hydrogen sulfide + Ammonium + Pyruvate  (cytoplasm)
   Genes: Morganella_morganii_FDAARGOS_172__.RAST.CDS.3212 or Morganella_morganii_FDAARGOS_172__.RAST.CDS.981 or Morganella_morganii_FDAARGOS_172__.RAST.CDS.1356
   MetaNetX MNXR82085

6. O-acetylhomoserine (thiol)-lyase, EC 2.5.1.49
   O-Acetyl-L-homoserine + Hydrogen sulfide → Acetate + H+ + L-homocysteine  (cytoplasm)
   Genes: Morganella_morganii_FDAARGOS_172__.RAST.CDS.2851 or Morganella_morganii_FDAARGOS_172__.RAST.CDS.3546
   MetaNetX MNXR30666

7. 5-MethyltetrahydrofolateL-homocysteine S-methyltransferase, EC 2.1.1.13
   5-Methyltetrahydrofolate + L-homocysteine ⇌ H+ + L-methionine + 5,6,7,8-Tetrahydrofolate  (cytoplasm)
   Genes: Morganella_morganii_FDAARGOS_172__.RAST.CDS.3573
   MetaNetX MNXR3495

8. Methionine Adenosyltransferase, EC 2.5.1.6
   ATP + H2O + L-methionine → S-Adenosyl-L-methionine + phosphate + Diphosphate  (cytoplasm)
   Genes: Morganella_morganii_FDAARGOS_172__.RAST.CDS.2278
   Rhea 21083; KEGG R00177; MetaNetX MNXR101407

9. L-methionine-S-oxide reductase, reversible, EC 1.8.4.13, 1.8.4.14
   L-Methionine Sulfoxide + Reduced thioredoxin ⇌ H2O + L-methionine + Oxidized thioredoxin  (cytoplasm)
   Genes: Morganella_morganii_FDAARGOS_172__.RAST.CDS.3022
   MetaNetX MNXR83306

10. 5 methyltetrahydropteroyltriglutamate homocysteine S methyltransferase, EC 2.1.1.14
   5 Methyltetrahydropteroyltri L glutamate + L-homocysteine → L-methionine + Tetrahydropteroyltri L glutamate  (cytoplasm)
   Genes: Morganella_morganii_FDAARGOS_172__.RAST.CDS.3609
   MetaNetX MNXR7613

11. cysteine synthase, EC 2.5.1.47
   O-Acetyl-L-serine + Hydrogen sulfide → Acetate + L-cysteine + H+  (cytoplasm)
   Genes: Morganella_morganii_FDAARGOS_172__.RAST.CDS.855 or Morganella_morganii_FDAARGOS_172__.RAST.CDS.2106 or Morganella_morganii_FDAARGOS_172__.RAST.CDS.2483
   MetaNetX MNXR30965

12. O-Acetyl-L-homoserine succinate-lyase (adding cysteine), EC 2.5.1.48
   O-Acetyl-L-homoserine + L-cysteine → Acetate + L-cystathionine + H+  (cytoplasm)
   Genes: Morganella_morganii_FDAARGOS_172__.RAST.CDS.3431
   MetaNetX MNXR79604

13. Cystathionine G-Lyase, EC 4.4.1.1
   L-cystathionine + H2O → 2-Oxobutanoate + L-cysteine + Ammonium  (cytoplasm)
   Genes: Morganella_morganii_FDAARGOS_172__.RAST.CDS.3212
   Rhea 14008; KEGG R01001; MetaNetX MNXR97012

14. O-succinylhomoserine lyase reversible, EC 4.2.99.9
   L-cysteine + O-Succinyl-L-homoserine ⇌ L-cystathionine + H+ + Succinate  (cytoplasm)
   Genes: Morganella_morganii_FDAARGOS_172__.RAST.CDS.3431
   MetaNetX MNXR15065

15. cystathionine b-lyase, EC 4.4.1.8
   L-cystathionine + H2O → L-homocysteine + Ammonium + Pyruvate  (cytoplasm)
   Genes: Morganella_morganii_FDAARGOS_172__.RAST.CDS.981 or Morganella_morganii_FDAARGOS_172__.RAST.CDS.1356
   MetaNetX MNXR93712

16. O-succinylhomoserine lyase (H2S), irreversible, EC 4.2.99.9
   Hydrogen sulfide + O-Succinyl-L-homoserine → H+ + L-homocysteine + Succinate  (cytoplasm)
   Genes: Morganella_morganii_FDAARGOS_172__.RAST.CDS.2851 or Morganella_morganii_FDAARGOS_172__.RAST.CDS.3546
   MetaNetX MNXR32404

17. S-adenosylhomocysteine nucleosidase reversible, EC 3.2.2.9
   S-Adenosyl-L-homocysteine + H2O ⇌ Adenine + S-Ribosyl-L-homocysteine  (cytoplasm)
   Genes: Morganella_morganii_FDAARGOS_172__.RAST.CDS.184 and Morganella_morganii_FDAARGOS_172__.RAST.CDS.184
   MetaNetX MNXR579

18. S-ribosylhomocysteine cleavage enzyme, EC 4.4.1.21
   S-Ribosyl-L-homocysteine → 4,5-dihydroxy-2,3-pentanedione + L-homocysteine  (cytoplasm)
   Genes: Morganella_morganii_FDAARGOS_172__.RAST.CDS.326
   MetaNetX MNXR4623

19. homoserine O-succinyltransferase, EC 2.3.1.46
   L-homoserine + Succinyl-CoA → CoA + O-Succinyl-L-homoserine  (cytoplasm)
   Genes: Morganella_morganii_FDAARGOS_172__.RAST.CDS.3570
   MetaNetX MNXR3051

20. O-succinylhomoserine lyase (elimination)
   H2O + O-Succinyl-L-homoserine → 2-Oxobutanoate + H+ + Ammonium + Succinate  (cytoplasm)
   Genes: Morganella_morganii_FDAARGOS_172__.RAST.CDS.3431

21. Serine acetyltransferase (EC 2.3.1.30)
   Acetyl-CoA + L-serine → O-Acetyl-L-serine + CoA  (cytoplasm)
   Genes: Morganella_morganii_FDAARGOS_172__.RAST.CDS.3389
   MetaNetX MNXR4808

22. L-Serine Ammonia-Lyase Ec:4.3.1.17
   L-serine → Ammonium + Pyruvate  (cytoplasm)
   Genes: (Morganella_morganii_FDAARGOS_172__.RAST.CDS.1128 or Morganella_morganii_FDAARGOS_172__.RAST.CDS.547) and (Morganella_morganii_FDAARGOS_172__.RAST.CDS.547 or Morganella_morganii_FDAARGOS_172__.RAST.CDS.1128)
   MetaNetX MNXR84190

Genes: Morganella_morganii_FDAARGOS_172__.RAST.CDS.3609, Morganella_morganii_FDAARGOS_172__.RAST.CDS.1300, Morganella_morganii_FDAARGOS_172__.RAST.CDS.184, Morganella_morganii_FDAARGOS_172__.RAST.CDS.2851, Morganella_morganii_FDAARGOS_172__.RAST.CDS.3546, Morganella_morganii_FDAARGOS_172__.RAST.CDS.3212, Morganella_morganii_FDAARGOS_172__.RAST.CDS.981, Morganella_morganii_FDAARGOS_172__.RAST.CDS.1356, Morganella_morganii_FDAARGOS_172__.RAST.CDS.855, Morganella_morganii_FDAARGOS_172__.RAST.CDS.2106, Morganella_morganii_FDAARGOS_172__.RAST.CDS.2483, Morganella_morganii_FDAARGOS_172__.RAST.CDS.3570, Morganella_morganii_FDAARGOS_172__.RAST.CDS.2278, Morganella_morganii_FDAARGOS_172__.RAST.CDS.3431, Morganella_morganii_FDAARGOS_172__.RAST.CDS.3022, Morganella_morganii_FDAARGOS_172__.RAST.CDS.3573, Morganella_morganii_FDAARGOS_172__.RAST.CDS.326, Morganella_morganii_FDAARGOS_172__.RAST.CDS.3389, Morganella_morganii_FDAARGOS_172__.RAST.CDS.1128, Morganella_morganii_FDAARGOS_172__.RAST.CDS.547

Subsystem: Methionine and cysteine metabolism